Organism: Cucumis sativus
Source: MapMan bin assignment (MapMan store resource 536)

Subgroup 1 (3):
csav3_7g003320, csav3_1g046090, csav3_7g000170

Subgroup 2 (6):
csav3_7g034590, csav3_5g010160, csav3_3g006760, csav3_3g033750, csav3_6g032020, csav3_2g019360

Regulatory protein (3):
csav3_1g004780, csav3_3g033070, csav3_6g049860

Regulatory protein (2):
csav3_3g048630, csav3_2g030990

Regulatory protein (2):
csav3_2g014280, csav3_2g014290

MapMan bin: Chromatin organisation > post-translational histone modification > PRC1 bifunctional histone ubiquitination and methylation reader complex > associated factors
Identifier: 12.3.4.2
Parent bin: Chromatin organisation > post-translational histone modification > PRC1 bifunctional histone ubiquitination and methylation reader complex
Child terms with annotated genes: Chromatin organisation > post-translational histone modification > PRC1 bifunctional histone ubiquitination and methylation reader complex > associated factors > methylation reader (SHL/EBS) (3); Chromatin organisation > post-translational histone modification > PRC1 bifunctional histone ubiquitination and methylation reader complex > associated factors > methylation reader (Alfin) (6); Chromatin organisation > post-translational histone modification > PRC1 bifunctional histone ubiquitination and methylation reader complex > associated factors > regulatory protein (VAL) (3); Chromatin organisation > post-translational histone modification > PRC1 bifunctional histone ubiquitination and methylation reader complex > associated factors > regulatory protein (EMF1) (2); Chromatin organisation > post-translational histone modification > PRC1 bifunctional histone ubiquitination and methylation reader complex > associated factors > regulatory protein (VRN1) (2)
